Thiamine diphosphate biosynthesis in Jejuia pallidilutea

Class: Cofactor biosynthesis. Proteins placed by automatic annotation (unreviewed entries).

Sub-pathway: thiamine diphosphate from thiamine phosphate
Step 1 of 1: thiamine-phosphate kinase (EC 2.7.4.16). Genes: thiL (JCM19538_2270, A0A090VNQ0)
  thiamine phosphate + ATP = thiamine diphosphate + ADP [RHEA:15913]
